MapMan bin: RNA biosynthesis > RNA polymerase I-dependent transcription > TFIf basal transcription factor heterodimer
Species: Lupinus albus
Database: MapMan bin assignment (PLAZA 5.0)
Identifier: 15.2.5
Parent bin: RNA biosynthesis > RNA polymerase I-dependent transcription
Child terms with annotated genes: RNA biosynthesis > RNA polymerase I-dependent transcription > TFIf basal transcription factor heterodimer > small subunit (1); RNA biosynthesis > RNA polymerase I-dependent transcription > TFIf basal transcription factor heterodimer > large subunit (1)

RNA biosynthesis > RNA polymerase I-dependent transcription > TFIf basal transcription factor heterodimer > small subunit (1):
Lalb_Chr15g0079851

RNA biosynthesis > RNA polymerase I-dependent transcription > TFIf basal transcription factor heterodimer > large subunit (1):
Lalb_Chr08g0233321
